Signaling by Insulin receptor

Organism: Schizosaccharomyces pombe
Source: Reactome R-SPO-74752; GO: insulin receptor signaling pathway (GO:0008286)

Inferred computationally, by protein orthology, from the curated human pathway; names of forms and residue numbers follow that pathway's proteins.

Parent pathway: Signaling by Receptor Tyrosine Kinases
Sub-pathways:
- Insulin receptor signalling cascade
- Insulin receptor recycling

References, PMID: 8276779

Members (sub-pathways included) (15): ksg1, sck1, vma1, vma10, vma13, vma16, vma2, vma3, vma4, vma5, vma6, vma7, vma8, vma9, vph1